Organism: Mucilaginibacter terrenus. Proteins placed by automatic annotation (unreviewed entries).

Member: lipid IVA 3-deoxy-D-manno-octulosonic acid transferase (EC 2.4.99.12). Genes: DYU05_17430 (A0A3E2NL22)
  lipid IVA (E. coli) + CMP-3-deoxy-beta-D-manno-octulosonate = alpha-Kdo-(2->6)-lipid IVA (E. coli) + CMP + H(+) [RHEA:28066]

Pathway: LPS core biosynthesis (bacterial outer membrane biogenesis) in Mucilaginibacter terrenus.
